# Prupe.2G152600 targets

Organism: Prunus persica
Source: PlantRegMap
Method: promoter motif matches that lie in conserved elements or pass the FunTFBS conservation filter

Targets with a functional binding site (FunTFBS) (177):
Prupe.1G140300, Prupe.7G042200, Prupe.6G266400, Prupe.1G369800, Prupe.8G129400, Prupe.6G153400, Prupe.3G298200, Prupe.2G148100, Prupe.7G231700, Prupe.8G127600, Prupe.5G095200, Prupe.5G183400, Prupe.1G305400, Prupe.3G246700, Prupe.4G009500, Prupe.4G051200, Prupe.6G010600, Prupe.7G102500, Prupe.1G428200, Prupe.3G222100, Prupe.6G092600, Prupe.6G054500, Prupe.1G362700, Prupe.5G097700, Prupe.3G286000,
Prupe.8G172500, Prupe.4G062600, Prupe.1G437600, Prupe.7G154800, Prupe.1G576100, Prupe.3G044100, Prupe.6G009200, Prupe.6G183400, Prupe.6G183300, Prupe.7G268400, Prupe.1G528500, Prupe.8G216800, Prupe.6G090200, Prupe.8G127700, Prupe.6G241900, Prupe.1G326300, Prupe.6G226100, Prupe.6G355600, Prupe.2G306400, Prupe.3G211400, Prupe.3G226900, Prupe.2G147000, Prupe.1G216500, Prupe.2G247300, Prupe.5G184900,
Prupe.5G107000, Prupe.1G499700, Prupe.6G052800, Prupe.6G347400, Prupe.4G280700, Prupe.4G186800, Prupe.2G291400, Prupe.4G079800, Prupe.2G215800, Prupe.6G352600, Prupe.2G311700, Prupe.4G037100, Prupe.1G555100, Prupe.1G011200, Prupe.3G255700, Prupe.8G230700, Prupe.2G258900, Prupe.6G156700, Prupe.3G285200, Prupe.7G200800, Prupe.4G183300, Prupe.5G241100, Prupe.2G257600, Prupe.1G305700, Prupe.5G099900,
Prupe.6G104400, Prupe.5G106300, Prupe.7G120600, Prupe.1G144700, Prupe.5G154400, Prupe.6G214900, Prupe.7G231100, Prupe.1G511900, Prupe.4G114000, Prupe.3G093100, Prupe.5G000200, Prupe.1G524800, Prupe.3G208400, Prupe.4G164100, Prupe.6G029400, Prupe.3G035500, Prupe.4G210100, Prupe.4G213900, Prupe.7G268500, Prupe.6G137400, Prupe.6G005800, Prupe.1G263400, Prupe.2G277800, Prupe.6G184200, Prupe.7G082400,
Prupe.3G060800, Prupe.3G249300, Prupe.4G121100, Prupe.1G159700, Prupe.3G068800, Prupe.5G231200, Prupe.1G431000, Prupe.7G042300, Prupe.4G210400, Prupe.6G337300, Prupe.3G198400, Prupe.1G155000, Prupe.7G001300, Prupe.5G057100, Prupe.4G155800, Prupe.1G027000, Prupe.4G012500, Prupe.7G015800, Prupe.1G129300, Prupe.3G291600, Prupe.1G310900, Prupe.4G072600, Prupe.1G050800, Prupe.7G255400, Prupe.4G060500,
Prupe.2G042700, Prupe.7G267000, Prupe.4G150400, Prupe.3G146300, Prupe.3G148600, Prupe.2G309000, Prupe.8G111400, Prupe.3G200800, Prupe.4G003400, Prupe.1G582200, Prupe.1G204200, Prupe.7G174000, Prupe.6G337600, Prupe.7G114900, Prupe.8G221200, Prupe.6G348000, Prupe.3G103700, Prupe.2G044100, Prupe.1G047100, Prupe.8G139800, Prupe.5G113800, Prupe.4G234800, Prupe.5G093200, Prupe.7G142900, Prupe.3G255300,
Prupe.7G115400, Prupe.2G174400, Prupe.3G169400, Prupe.2G248500, Prupe.6G191500, Prupe.8G064900, Prupe.8G090400, Prupe.8G066200, Prupe.6G085200, Prupe.4G181600, Prupe.8G215400, Prupe.6G285300, Prupe.3G196700, Prupe.3G226700, Prupe.2G293000, Prupe.3G240400, Prupe.1G101100, Prupe.8G040500, Prupe.8G178000, Prupe.8G188100, Prupe.6G172900, Prupe.7G232200, Prupe.3G257600, Prupe.2G182100, Prupe.1G047800,
Prupe.1G472000, Prupe.6G052900

Targets with a motif in a conserved element (240):
Prupe.1G026400, Prupe.1G034300, Prupe.1G049200, Prupe.1G063300, Prupe.1G070500, Prupe.1G114800, Prupe.1G132700, Prupe.1G136700, Prupe.1G137800, Prupe.1G145700, Prupe.1G152400, Prupe.1G177300, Prupe.1G189800, Prupe.1G190900, Prupe.1G221900, Prupe.1G247100, Prupe.1G267900, Prupe.1G281700, Prupe.1G301900, Prupe.1G321600, Prupe.1G335600, Prupe.1G373300, Prupe.1G378000, Prupe.1G378200, Prupe.1G382900,
Prupe.1G385900, Prupe.1G391500, Prupe.1G412100, Prupe.1G419700, Prupe.1G478400, Prupe.1G490600, Prupe.1G491700, Prupe.1G495400, Prupe.1G521000, Prupe.1G522800, Prupe.1G528100, Prupe.1G544000, Prupe.1G553900, Prupe.1G580600, Prupe.2G010300, Prupe.2G011300, Prupe.2G023100, Prupe.2G043600, Prupe.2G062400, Prupe.2G075400, Prupe.2G083600, Prupe.2G121600, Prupe.2G178800, Prupe.2G182200, Prupe.2G198500,
Prupe.2G200400, Prupe.2G205100, Prupe.2G205200, Prupe.2G214300, Prupe.2G220800, Prupe.2G229500, Prupe.2G237800, Prupe.2G239700, Prupe.2G242500, Prupe.2G252700, Prupe.2G254900, Prupe.2G256800, Prupe.2G281900, Prupe.2G286500, Prupe.2G288100, Prupe.2G306800, Prupe.2G307500, Prupe.2G308700, Prupe.2G314800, Prupe.3G006000, Prupe.3G035600, Prupe.3G046900, Prupe.3G050200, Prupe.3G052700, Prupe.3G057200,
Prupe.3G131700, Prupe.3G132900, Prupe.3G155600, Prupe.3G157100, Prupe.3G172600, Prupe.3G206700, Prupe.3G223400, Prupe.3G223500, Prupe.3G245100, Prupe.3G251900, Prupe.3G253200, Prupe.3G258700, Prupe.3G282000, Prupe.3G285000, Prupe.3G287300, Prupe.3G293200, Prupe.4G013700, Prupe.4G019200, Prupe.4G021400, Prupe.4G021700, Prupe.4G023000, Prupe.4G033900, Prupe.4G036700, Prupe.4G037600, Prupe.4G050800,
Prupe.4G061400, Prupe.4G061500, Prupe.4G064700, Prupe.4G067300, Prupe.4G079700, Prupe.4G088200, Prupe.4G090200, Prupe.4G099600, Prupe.4G102200, Prupe.4G105200, Prupe.4G116700, Prupe.4G147900, Prupe.4G152300, Prupe.4G158500, Prupe.4G171200, Prupe.4G187100, Prupe.4G197600, Prupe.4G211600, Prupe.4G223500, Prupe.4G249900, Prupe.4G254900, Prupe.4G271200, Prupe.5G000700, Prupe.5G010800, Prupe.5G029900,
Prupe.5G032400, Prupe.5G039600, Prupe.5G053000, Prupe.5G064400, Prupe.5G066400, Prupe.5G066500, Prupe.5G070200, Prupe.5G082200, Prupe.5G082300, Prupe.5G089500, Prupe.5G098800, Prupe.5G103200, Prupe.5G110100, Prupe.5G111000, Prupe.5G114100, Prupe.5G117800, Prupe.5G143600, Prupe.5G146500, Prupe.5G154700, Prupe.5G161300, Prupe.5G166200, Prupe.5G173100, Prupe.5G178300, Prupe.5G188200, Prupe.5G201400,
Prupe.5G202100, Prupe.5G203000, Prupe.5G206100, Prupe.5G210200, Prupe.5G225100, Prupe.5G229400, Prupe.6G004100, Prupe.6G023500, Prupe.6G029700, Prupe.6G035500, Prupe.6G038700, Prupe.6G059500, Prupe.6G070200, Prupe.6G070900, Prupe.6G080200, Prupe.6G111400, Prupe.6G145500, Prupe.6G163700, Prupe.6G182400, Prupe.6G193300, Prupe.6G213200, Prupe.6G217300, Prupe.6G232500, Prupe.6G238300, Prupe.6G239700,
Prupe.6G264600, Prupe.6G267100, Prupe.6G276200, Prupe.6G300200, Prupe.6G300300, Prupe.6G301600, Prupe.6G313400, Prupe.6G328900, Prupe.6G331500, Prupe.6G332700, Prupe.7G014500, Prupe.7G027900, Prupe.7G041600, Prupe.7G047600, Prupe.7G059600, Prupe.7G059700, Prupe.7G063500, Prupe.7G079000, Prupe.7G090600, Prupe.7G101500, Prupe.7G102100, Prupe.7G127000, Prupe.7G133200, Prupe.7G133400, Prupe.7G153700,
Prupe.7G154700, Prupe.7G165000, Prupe.7G166200, Prupe.7G167000, Prupe.7G172500, Prupe.7G175100, Prupe.7G183000, Prupe.7G220600, Prupe.7G237500, Prupe.7G240700, Prupe.7G248500, Prupe.7G254600, Prupe.7G256100, Prupe.8G001000, Prupe.8G007700, Prupe.8G013900, Prupe.8G026400, Prupe.8G043500, Prupe.8G048700, Prupe.8G057700, Prupe.8G083100, Prupe.8G091900, Prupe.8G137900, Prupe.8G165600, Prupe.8G166400,
Prupe.8G172400, Prupe.8G189800, Prupe.8G193100, Prupe.8G197700, Prupe.8G197800, Prupe.8G201900, Prupe.8G211500, Prupe.8G216500, Prupe.8G219000, Prupe.8G232000, Prupe.8G232400, Prupe.8G253300, Prupe.8G262400, Prupe.8G270700, Prupe.I005500
